One subsystem of EMBL GEMs Kingella kingae Vir5453, a genome-scale metabolic model of Kingella kingae Vir5453: 112 reactions and 25 genes.
The model file names no subsystems; reactions are grouped by the subsystem or pathway that their identifiers have in BiGG, VMH, KEGG or MetaCyc, so a group may be only a fragment of its pathway.

reaction | equation | compartment | EC | gene rule | PMID
1,2 diacylglycerol transport via flipping (periplasm to cytoplasm, n-C16:1) | 1,2-Diacyl-sn-glycerol (dihexadec-9-enoyl, n-C16:1) [periplasm] → 1,2-Diacyl-sn-glycerol (dihexadec-9-enoyl, n-C16:1) [cytosol] | several | - | - | -
2-Acyl-sn-glycero-3-phosphoethanolamine (n-C14:0) transporter via facilitated diffusion (periplasm) | 2-Acyl-sn-glycero-3-phosphoethanolamine (n-C14:0) [periplasm] → 2-Acyl-sn-glycero-3-phosphoethanolamine (n-C14:0) [cytosol] | several | - | - | -
2-Acyl-sn-glycero-3-phosphoethanolamine (n-C14:1) transporter via facilitated diffusion (periplasm) | 2-Acyl-sn-glycero-3-phosphoethanolamine (n-C14:1) [periplasm] → 2-Acyl-sn-glycero-3-phosphoethanolamine (n-C14:1) [cytosol] | several | - | - | -
2-Acyl-sn-glycero-3-phosphoethanolamine (n-C16:0) transporter via facilitated diffusion (periplasm) | 2-Acyl-sn-glycero-3-phosphoethanolamine (n-C16:0) [periplasm] → 2-Acyl-sn-glycero-3-phosphoethanolamine (n-C16:0) [cytosol] | several | - | - | -
2-Acyl-sn-glycero-3-phosphoethanolamine (n-C16:1) transporter via facilitated diffusion (periplasm) | 2-Acyl-sn-glycero-3-phosphoethanolamine (n-C16:1) [periplasm] → 2-Acyl-sn-glycero-3-phosphoethanolamine (n-C16:1) [cytosol] | several | - | - | -
2-Acyl-sn-glycero-3-phosphoethanolamine (n-C18:0) transporter via facilitated diffusion (periplasm) | 2-Acyl-sn-glycero-3-phosphoethanolamine (n-C18:0) [periplasm] → 2-Acyl-sn-glycero-3-phosphoethanolamine (n-C18:0) [cytosol] | several | - | - | -
2-Acyl-sn-glycero-3-phosphoethanolamine (n-C18:1) transporter via facilitated diffusion (periplasm) | 2-Acyl-sn-glycero-3-phosphoethanolamine (n-C18:1) [periplasm] → 2-Acyl-sn-glycero-3-phosphoethanolamine (n-C18:1) [cytosol] | several | - | - | -
2-Acyl-sn-glycero-3-phosphoglycerol (n-C14:0) transporter via facilitated diffusion (periplasm) | 2-Acyl-sn-glycero-3-phosphoglycerol (n-C14:0) [periplasm] → 2-Acyl-sn-glycero-3-phosphoglycerol (n-C14:0) [cytosol] | several | - | - | -
2-Acyl-sn-glycero-3-phosphoglycerol (n-C14:1) transporter via facilitated diffusion (periplasm) | 2-Acyl-sn-glycero-3-phosphoglycerol (n-C14:1) [periplasm] → 2-Acyl-sn-glycero-3-phosphoglycerol (n-C14:1) [cytosol] | several | - | - | -
2-Acyl-sn-glycero-3-phosphoglycerol (n-C16:0) transporter via facilitated diffusion (periplasm) | 2-Acyl-sn-glycero-3-phosphoglycerol (n-C16:0) [periplasm] → 2-Acyl-sn-glycero-3-phosphoglycerol (n-C16:0) [cytosol] | several | - | - | -
2-Acyl-sn-glycero-3-phosphoglycerol (n-C16:1) transporter via facilitated diffusion (periplasm) | 2-Acyl-sn-glycero-3-phosphoglycerol (n-C16:1) [periplasm] → 2-Acyl-sn-glycero-3-phosphoglycerol (n-C16:1) [cytosol] | several | - | - | -
2-Acyl-sn-glycero-3-phosphoglycerol (n-C18:0) transporter via facilitated diffusion (periplasm) | 2-Acyl-sn-glycero-3-phosphoglycerol (n-C18:0) [periplasm] → 2-Acyl-sn-glycero-3-phosphoglycerol (n-C18:0) [cytosol] | several | - | - | -
2-Acyl-sn-glycero-3-phosphoglycerol (n-C18:1) transporter via facilitated diffusion (periplasm) | 2-Acyl-sn-glycero-3-phosphoglycerol (n-C18:1) [periplasm] → 2-Acyl-sn-glycero-3-phosphoglycerol (n-C18:1) [cytosol] | several | - | - | -
3,4DHBZ1t LPAREN pp RPAREN | H+ [periplasm] + 3,4-Dihydroxybenzoate [periplasm] ⇌ H+ [cytosol] + 3,4-Dihydroxybenzoate [cytosol] | several | - | WP_003792098.1 | -
Acetate reversible transport via proton symport (periplasm) | Acetate [periplasm] + H+ [periplasm] ⇌ Acetate [cytosol] + H+ [cytosol] | several | - | WP_038303621.1 | -
Adenine transport via proton symport (reversible) (periplasm) | Adenine [periplasm] + H+ [periplasm] ⇌ Adenine [cytosol] + H+ [cytosol] | several | - | WP_038317258.1 | -
Adenosine transport in via proton symport (periplasm) | Adenosine [periplasm] + H+ [periplasm] ⇌ Adenosine [cytosol] + H+ [cytosol] | several | - | - | -
D-alanyl-D-alanine (DalaDala) transport via ABC system (periplasm) | ATP [cytosol] + H2O [cytosol] + D-Alanyl-D-alanine [periplasm] → ADP [cytosol] + D-Alanyl-D-alanine [cytosol] + H+ [cytosol] + Phosphate [cytosol] | several | - | - | -
L-alanine transport in via sodium symport (periplasm) | L-Alanine [periplasm] + Sodium [periplasm] → L-Alanine [cytosol] + Sodium [cytosol] | several | - | WP_032133003.1 | -
L-arginine transport out via proton antiport (cytoplasm to periplasm) | L-Arginine [cytosol] + H+ [periplasm] → H+ [cytosol] + L-Arginine [periplasm] | several | - | WP_080660563.1 | -
L-asparagine reversible transport via proton symport (periplasm) | L-Asparagine [periplasm] + H+ [periplasm] ⇌ L-Asparagine [cytosol] + H+ [cytosol] | several | - | - | -
Aspartate transport via proton symport (2 H) (periplasm) | L-Aspartate [periplasm] + 2 H+ [periplasm] → L-Aspartate [cytosol] + 2 H+ [cytosol] | several | - | WP_038303621.1 | -
L-asparate transport via proton symport (3 H) (periplasm) | L-Aspartate [periplasm] + 3 H+ [periplasm] → L-Aspartate [cytosol] + 3 H+ [cytosol] | several | - | WP_038302504.1 | -
Benzoate transport in via proton symport (periplasm) | H+ [periplasm] + Benzoate [periplasm] → H+ [cytosol] + Benzoate [cytosol] | several | - | WP_038303621.1 | -
Choline transport via proton symport (periplasm) | Choline [periplasm] + H+ [periplasm] → Choline [cytosol] + H+ [cytosol] | several | - | WP_038316873.1 | -
CO2 transporter via diffusion (periplasm) | CO2 [periplasm] ⇌ CO2 [cytosol] | several | - | none (spontaneous) | -
Copper transport via ABC system (periplasm) | ATP [cytosol] + H2O [cytosol] + Cu2+ [periplasm] → ADP [cytosol] + Cu2+ [cytosol] + H+ [cytosol] + Phosphate [cytosol] | several | 3.6.3.4 | WP_038316848.1 | -
Deoxyadenosine transport in via proton symport (periplasm) | Deoxyadenosine [periplasm] + H+ [periplasm] → Deoxyadenosine [cytosol] + H+ [cytosol] | several | - | - | -
D-alanine transport in via proton symport (periplasm) | D-Alanine [periplasm] + H+ [periplasm] → D-Alanine [cytosol] + H+ [cytosol] | several | - | - | -
Deoxycytidine transport in via proton symport (periplasm) | Deoxycytidine [periplasm] + H+ [periplasm] → Deoxycytidine [cytosol] + H+ [cytosol] | several | - | - | -
Deoxyguanosine transport in via proton symport (periplasm) | Deoxyguanosine [periplasm] + H+ [periplasm] → Deoxyguanosine [cytosol] + H+ [cytosol] | several | - | - | -
D-lactate transport via proton symport (periplasm) | H+ [periplasm] + D-Lactate [periplasm] ⇌ H+ [cytosol] + D-Lactate [cytosol] | several | - | WP_038307002.1 | -
Deoxyuridine transport in via proton symport (periplasm) | Deoxyuridine [periplasm] + H+ [periplasm] → Deoxyuridine [cytosol] + H+ [cytosol] | several | - | - | -
Ethanol reversible transport via diffusion (periplasm) | Ethanol [periplasm] ⇌ Ethanol [cytosol] | several | - | none (spontaneous) | -
Enterochelin transport (secretion) | Enterochelin [cytosol] + H+ [periplasm] → H+ [cytosol] + Enterochelin [periplasm] | several | - | - | -
Ferrioxamine B fe transport via ABC system periplasm | ATP [cytosol] + H2O [cytosol] + Ferrioxamine-B-fe [periplasm] → ADP [cytosol] + H+ [cytosol] + Phosphate [cytosol] + Ferrioxamine-B-fe [cytosol] | several | - | - | -
Ferrioxamine B facilitated transport periplasm | Ferrioxamine-B [periplasm] ⇌ Ferrioxamine-B [cytosol] | several | - | - | -
Formate transport via diffusion (cytoplasm to periplasm) | Formate [cytosol] → Formate [periplasm] | several | - | - | -
Fumarate transport via proton symport (2 H) (periplasm) | Fumarate [periplasm] + 2 H+ [periplasm] → Fumarate [cytosol] + 2 H+ [cytosol] | several | - | WP_038303621.1 | -
Succinate:fumarate antiporter (periplasm) | Succinate [cytosol] + Fumarate [periplasm] ⇌ Fumarate [cytosol] + Succinate [periplasm] | several | - | WP_038302504.1 | -
Succinate transport via proton symport (2 H) (periplasm) | 2 H+ [periplasm] + Succinate [periplasm] → 2 H+ [cytosol] + Succinate [cytosol] | several | - | WP_038303621.1 | -
Succinate transport out via proton antiport (periplasm) | Succinate [cytosol] + H+ [periplasm] → H+ [cytosol] + Succinate [periplasm] | several | - | - | -
Succintate transport via proton symport (3 H) (periplasm) | 3 H+ [periplasm] + Succinate [periplasm] → 3 H+ [cytosol] + Succinate [cytosol] | several | - | WP_038302504.1 | -
Fumarate transport via proton symport (3 H) (periplasm) | Fumarate [periplasm] + 3 H+ [periplasm] → Fumarate [cytosol] + 3 H+ [cytosol] | several | - | WP_038302504.1 | -
Na+/glutamate symport (periplasm) | L-Glutamate [periplasm] + Sodium [periplasm] → L-Glutamate [cytosol] + Sodium [cytosol] | several | - | WP_099046168.1 | -
Sn-Glycerol 2-phosphate transport via ABC system (periplasm) | ATP [cytosol] + H2O [cytosol] + Glycerol 2-phosphate [periplasm] → ADP [cytosol] + Glycerol 2-phosphate [cytosol] + H+ [cytosol] + Phosphate [cytosol] | several | - | - | -
Sn-Glycerol 3-phosphate transport via ABC system (periplasm) | ATP [cytosol] + H2O [cytosol] + Glycerol 3-phosphate [periplasm] → ADP [cytosol] + Glycerol 3-phosphate [cytosol] + H+ [cytosol] + Phosphate [cytosol] | several | 3.6.3.20 | - | -
Glycolate transport via proton symport, reversible (periplasm) | Glycolate [periplasm] + H+ [periplasm] ⇌ Glycolate [cytosol] + H+ [cytosol] | several | - | WP_038307002.1 | -
Glycerol transport via channel (periplasm) | Glycerol [cytosol] ⇌ Glycerol [periplasm] | several | - | none (spontaneous) | -
Glycine transport in via sodium symport (periplasm) | Glycine [periplasm] + Sodium [periplasm] → Glycine [cytosol] + Sodium [cytosol] | several | - | WP_032133003.1 | -
Guanosine transport in via proton symport (periplasm) | Guanosine [periplasm] + H+ [periplasm] → Guanosine [cytosol] + H+ [cytosol] | several | - | - | -
H2O transport via diffusion (periplasm) | H2O [periplasm] ⇌ H2O [cytosol] | several | - | none (spontaneous) | -
Hydrogen transport diffusion (periplasm) | H2 [periplasm] ⇌ H2 [cytosol] | several | - | none (spontaneous) | -
Hexanoate transport via proton symport, reversible (periplasm) | H+ [periplasm] + Hexanoate (n-C6:0) [periplasm] ⇌ H+ [cytosol] + Hexanoate (n-C6:0) [cytosol] | several | - | - | -
Indole transport via proton symport, irreversible (periplasm) | H+ [cytosol] + Indole [cytosol] → H+ [periplasm] + Indole [periplasm] | several | - | WP_043903086.1 or (WP_038317163.1 and WP_043903086.1) or (WP_032828194.1 and WP_038317163.1 and WP_043903086.1) | -
KDO(2)-lipid IV A transport via ABC system (periplasm) | ATP [cytosol] + H2O [cytosol] + KDO(2)-lipid IV(A) [cytosol] → ADP [cytosol] + H+ [cytosol] + Phosphate [cytosol] + KDO(2)-lipid IV(A) [periplasm] | several | - | WP_038317716.1 | -
L-lactate reversible transport via proton symport (periplasm) | H+ [periplasm] + L-Lactate [periplasm] ⇌ H+ [cytosol] + L-Lactate [cytosol] | several | - | WP_038307002.1 | -
L-lysine transport out via proton antiport (cytoplasm to periplasm) | L-Lysine [cytosol] + H+ [periplasm] → H+ [cytosol] + L-Lysine [periplasm] | several | - | WP_080660563.1 | -
D-Malate transport via proton symport (2 H) (periplasm) | 2 H+ [periplasm] + D-Malate [periplasm] → 2 H+ [cytosol] + D-Malate [cytosol] | several | - | WP_038303621.1 | -
Methanol reversible transport via diffusion (periplasm) | Methanol [periplasm] ⇌ Methanol [cytosol] | several | - | none (spontaneous) | -
Nickel transport out via antiport (periplasm) | Nickel [cytosol] + H+ [periplasm] + Potassium [periplasm] → H+ [cytosol] + Potassium [cytosol] + Nickel [periplasm] | several | - | - | -
Oxaloacetate transport via proton symport 2 H  periplasm | 2 H+ [periplasm] + Oxaloacetate [periplasm] → 2 H+ [cytosol] + Oxaloacetate [cytosol] | several | - | WP_038303621.1 | -
Orotate transport via proton symport (2 H) (periplasm) | 2 H+ [periplasm] + Orotate [periplasm] → 2 H+ [cytosol] + Orotate [cytosol] | several | - | WP_038303621.1 | -
Phosphatidate transport via ABC system (n-C12:0, periplasm) | ATP [cytosol] + H2O [cytosol] + 1,2-didodecanoyl-sn-glycerol 3-phosphate [cytosol] → ADP [cytosol] + H+ [cytosol] + Phosphate [cytosol] + 1,2-didodecanoyl-sn-glycerol 3-phosphate [periplasm] | several | - | WP_038317716.1 | -
Phosphatidate transport via ABC system (n-C14:0, periplasm) | ATP [cytosol] + H2O [cytosol] + 1,2-ditetradecanoyl-sn-glycerol 3-phosphate [cytosol] → ADP [cytosol] + H+ [cytosol] + Phosphate [cytosol] + 1,2-ditetradecanoyl-sn-glycerol 3-phosphate [periplasm] | several | - | WP_038317716.1 | -
Phosphatidate transport via ABC system (n-C14:1, periplasm) | ATP [cytosol] + H2O [cytosol] + 1,2-ditetradec-7-enoyl-sn-glycerol 3-phosphate [cytosol] → ADP [cytosol] + H+ [cytosol] + Phosphate [cytosol] + 1,2-ditetradec-7-enoyl-sn-glycerol 3-phosphate [periplasm] | several | - | WP_038317716.1 | -
Phosphatidate transport via ABC system (n-C16:0, periplasm) | ATP [cytosol] + H2O [cytosol] + 1,2-dihexadecanoyl-sn-glycerol 3-phosphate [cytosol] → ADP [cytosol] + H+ [cytosol] + Phosphate [cytosol] + 1,2-dihexadecanoyl-sn-glycerol 3-phosphate [periplasm] | several | - | WP_038317716.1 | -
Phosphatidate transport via ABC system (n-C16:1, periplasm) | ATP [cytosol] + H2O [cytosol] + 1,2-dihexadec-9-enoyl-sn-glycerol 3-phosphate [cytosol] → ADP [cytosol] + H+ [cytosol] + Phosphate [cytosol] + 1,2-dihexadec-9-enoyl-sn-glycerol 3-phosphate [periplasm] | several | - | WP_038317716.1 | -
Phosphatidate transport via ABC system (n-C18:0, periplasm) | ATP [cytosol] + H2O [cytosol] + 1,2-dioctadecanoyl-sn-glycerol 3-phosphate [cytosol] → ADP [cytosol] + H+ [cytosol] + Phosphate [cytosol] + 1,2-dioctadecanoyl-sn-glycerol 3-phosphate [periplasm] | several | - | WP_038317716.1 | -
Phosphatidate transport via ABC system (n-C18:1, periplasm) | ATP [cytosol] + H2O [cytosol] + 1,2-dioctadec-11-enoyl-sn-glycerol 3-phosphate [cytosol] → ADP [cytosol] + H+ [cytosol] + Phosphate [cytosol] + 1,2-dioctadec-11-enoyl-sn-glycerol 3-phosphate [periplasm] | several | - | WP_038317716.1 | -
Phosphatidylethanolamine transport via ABC system (n-C12:0, periplasm) | ATP [cytosol] + H2O [cytosol] + Phosphatidylethanolamine (didodecanoyl, n-C12:0) [cytosol] → ADP [cytosol] + H+ [cytosol] + Phosphate [cytosol] + Phosphatidylethanolamine (didodecanoyl, n-C12:0) [periplasm] | several | - | DQN52_RS02510 or WP_038317716.1 | -
Phosphatidylethanolamine transport via ABC system (n-C14:0, periplasm) | ATP [cytosol] + H2O [cytosol] + Phosphatidylethanolamine (ditetradecanoyl, n-C14:0) [cytosol] → ADP [cytosol] + H+ [cytosol] + Phosphate [cytosol] + Phosphatidylethanolamine (ditetradecanoyl, n-C14:0) [periplasm] | several | - | WP_038317716.1 | -
Phosphatidylethanolamine transport via ABC system (n-C14:1, periplasm) | ATP [cytosol] + H2O [cytosol] + Phosphatidylethanolamine (ditetradec-7-enoyl, n-C14:1) [cytosol] → ADP [cytosol] + H+ [cytosol] + Phosphate [cytosol] + Phosphatidylethanolamine (ditetradec-7-enoyl, n-C14:1) [periplasm] | several | - | WP_038317716.1 | -
Phosphatidylethanolamine transport via ABC system (n-C16:0, periplasm) | ATP [cytosol] + H2O [cytosol] + Phosphatidylethanolamine (dihexadecanoyl, n-C16:0) [cytosol] → ADP [cytosol] + H+ [cytosol] + Phosphate [cytosol] + Phosphatidylethanolamine (dihexadecanoyl, n-C16:0) [periplasm] | several | - | DQN52_RS02510 or WP_038317716.1 | -
Phosphatidylethanolamine transport via ABC system (n-C16:1, periplasm) | ATP [cytosol] + H2O [cytosol] + Phosphatidylethanolamine (dihexadec-9enoyl, n-C16:1) [cytosol] → ADP [cytosol] + H+ [cytosol] + Phosphate [cytosol] + Phosphatidylethanolamine (dihexadec-9enoyl, n-C16:1) [periplasm] | several | - | DQN52_RS02510 or WP_038317716.1 | -
Phosphatidylethanolamine transport via ABC system (n-C18:0, periplasm) | ATP [cytosol] + H2O [cytosol] + Phosphatidylethanolamine (dioctadecanoyl, n-C18:0) [cytosol] → ADP [cytosol] + H+ [cytosol] + Phosphate [cytosol] + Phosphatidylethanolamine (dioctadecanoyl, n-C18:0) [periplasm] | several | - | DQN52_RS02510 or WP_038317716.1 | -
Phosphatidylethanolamine transport via ABC system (n-C18:1, periplasm) | ATP [cytosol] + H2O [cytosol] + Phosphatidylethanolamine (dioctadec-11-enoyl, n-C18:1) [cytosol] → ADP [cytosol] + H+ [cytosol] + Phosphate [cytosol] + Phosphatidylethanolamine (dioctadec-11-enoyl, n-C18:1) [periplasm] | several | - | DQN52_RS02510 or WP_038317716.1 | -
Phosphatidylglycerol transport via ABC system (n-C12:0, periplasm) | ATP [cytosol] + H2O [cytosol] + Phosphatidylglycerol (didodecanoyl, n-C12:0) [cytosol] → ADP [cytosol] + H+ [cytosol] + Phosphate [cytosol] + Phosphatidylglycerol (didodecanoyl, n-C12:0) [periplasm] | several | - | WP_038317716.1 | -
Phosphatidylglycerol transport via ABC system (n-C14:0, periplasm) | ATP [cytosol] + H2O [cytosol] + Phosphatidylglycerol (ditetradecanoyl, n-C14:0) [cytosol] → ADP [cytosol] + H+ [cytosol] + Phosphate [cytosol] + Phosphatidylglycerol (ditetradecanoyl, n-C14:0) [periplasm] | several | - | WP_038317716.1 | -
Phosphatidylglycerol transport via ABC system (n-C14:1, periplasm) | ATP [cytosol] + H2O [cytosol] + Phosphatidylglycerol (ditetradec-7-enoyl, n-C14:1) [cytosol] → ADP [cytosol] + H+ [cytosol] + Phosphate [cytosol] + Phosphatidylglycerol (ditetradec-7-enoyl, n-C14:1) [periplasm] | several | - | WP_038317716.1 | -
Phosphatidylglycerol transport via ABC system (n-C16:0, periplasm) | ATP [cytosol] + H2O [cytosol] + Phosphatidylglycerol (dihexadecanoyl, n-C16:0) [cytosol] → ADP [cytosol] + H+ [cytosol] + Phosphate [cytosol] + Phosphatidylglycerol (dihexadecanoyl, n-C16:0) [periplasm] | several | - | WP_038317716.1 | -
Phosphatidylglycerol transport via ABC system (n-C16:1, periplasm) | ATP [cytosol] + H2O [cytosol] + Phosphatidylglycerol (dihexadec-9-enoyl, n-C16:1) [cytosol] → ADP [cytosol] + H+ [cytosol] + Phosphate [cytosol] + Phosphatidylglycerol (dihexadec-9-enoyl, n-C16:1) [periplasm] | several | - | WP_038317716.1 | -
Phosphatidylglycerol transport via ABC system (n-C18:0, periplasm) | ATP [cytosol] + H2O [cytosol] + Phosphatidylglycerol (dioctadecanoyl, n-C18:0) [cytosol] → ADP [cytosol] + H+ [cytosol] + Phosphate [cytosol] + Phosphatidylglycerol (dioctadecanoyl, n-C18:0) [periplasm] | several | - | WP_038317716.1 | -
Phosphatidylglycerol transport via ABC system (n-C18:1, periplasm) | ATP [cytosol] + H2O [cytosol] + Phosphatidylglycerol (dioctadec-11-enoyl, n-C18:1) [cytosol] → ADP [cytosol] + H+ [cytosol] + Phosphate [cytosol] + Phosphatidylglycerol (dioctadec-11-enoyl, n-C18:1) [periplasm] | several | - | WP_038317716.1 | -
Phosphatidylglycerophosphate transport via ABC system (n-C12:0, periplasm) | ATP [cytosol] + H2O [cytosol] + Phosphatidylglycerophosphate (didodecanoyl, n-C12:0) [cytosol] → ADP [cytosol] + H+ [cytosol] + Phosphate [cytosol] + Phosphatidylglycerophosphate (didodecanoyl, n-C12:0) [periplasm] | several | - | DQN52_RS02510 or WP_038317716.1 | -
Phosphatidylglycerophosphate transport via ABC system (n-C14:0, periplasm) | ATP [cytosol] + H2O [cytosol] + Phosphatidylglycerophosphate (ditetradecanoyl, n-C14:0) [cytosol] → ADP [cytosol] + H+ [cytosol] + Phosphate [cytosol] + Phosphatidylglycerophosphate (ditetradecanoyl, n-C14:0) [periplasm] | several | - | WP_038317716.1 | -
Phosphatidylglycerophosphate transport via ABC system (n-C14:1, periplasm) | ATP [cytosol] + H2O [cytosol] + Phosphatidylglycerophosphate (ditetradec-7-enoyl, n-C14:1) [cytosol] → ADP [cytosol] + H+ [cytosol] + Phosphate [cytosol] + Phosphatidylglycerophosphate (ditetradec-7-enoyl, n-C14:1) [periplasm] | several | - | WP_038317716.1 | -
Phosphatidylglycerophosphate transport via ABC system (n-C16:0, periplasm) | ATP [cytosol] + H2O [cytosol] + Phosphatidylglycerophosphate (dihexadecanoyl, n-C16:0) [cytosol] → ADP [cytosol] + H+ [cytosol] + Phosphate [cytosol] + Phosphatidylglycerophosphate (dihexadecanoyl, n-C16:0) [periplasm] | several | - | DQN52_RS02510 or WP_038317716.1 | -
Phosphatidylglycerophosphate transport via ABC system (n-C16:1, periplasm) | ATP [cytosol] + H2O [cytosol] + Phosphatidylglycerophosphate (dihexadec-9-enoyl, n-C16:1) [cytosol] → ADP [cytosol] + H+ [cytosol] + Phosphate [cytosol] + Phosphatidylglycerophosphate (dihexadec-9-enoyl, n-C16:1) [periplasm] | several | - | DQN52_RS02510 or WP_038317716.1 | -
Phosphatidylglycerophosphate transport via ABC system (n-C18:0, periplasm) | ATP [cytosol] + H2O [cytosol] + Phosphatidylglycerophosphate (dioctadecanoyl, n-C18:0) [cytosol] → ADP [cytosol] + H+ [cytosol] + Phosphate [cytosol] + Phosphatidylglycerophosphate (dioctadecanoyl, n-C18:0) [periplasm] | several | - | DQN52_RS02510 or WP_038317716.1 | -
Phosphatidylglycerophosphate transport via ABC system (n-C18:1, periplasm) | ATP [cytosol] + H2O [cytosol] + Phosphatidylglycerophosphate (dioctadec-11-enoyl, n-C18:1) [cytosol] → ADP [cytosol] + H+ [cytosol] + Phosphate [cytosol] + Phosphatidylglycerophosphate (dioctadec-11-enoyl, n-C18:1) [periplasm] | several | - | DQN52_RS02510 or WP_038317716.1 | -
Protoheme transport via ABC system (periplasm) | ATP [cytosol] + H2O [cytosol] + Protoheme [cytosol] → ADP [cytosol] + H+ [cytosol] + Phosphate [cytosol] + Protoheme [periplasm] | several | 3.6.3.41 | WP_038317363.1 and WP_038317525.1 and WP_038317526.1 | -
Na+/Propionate symporter (periplasm) | Sodium [periplasm] + Propionate (n-C3:0) [periplasm] → Sodium [cytosol] + Propionate (n-C3:0) [cytosol] | several | - | WP_003791377.1 | -
Na+/Proline-L symporter (periplasm) | Sodium [periplasm] + L-Proline [periplasm] → Sodium [cytosol] + L-Proline [cytosol] | several | - | WP_003791377.1 | -
Putrescine transport via ABC system (periplasm) | ATP [cytosol] + H2O [cytosol] + Putrescine [periplasm] → ADP [cytosol] + H+ [cytosol] + Phosphate [cytosol] + Putrescine [cytosol] | several | 3.6.3.31 | WP_003791529.1 and WP_038316849.1 and WP_038316947.1 and WP_038316948.1 | -
L-serine via sodium symport (periplasm) | Sodium [periplasm] + L-Serine [periplasm] → Sodium [cytosol] + L-Serine [cytosol] | several | - | WP_043903082.1 | -
D Tartrate facilitated transport periplasm | D-tartrate [periplasm] ⇌ D-tartrate [cytosol] | several | - | - | -
D-tartrate transport via proton symport (3 H) (periplasm) | 3 H+ [periplasm] + D-tartrate [periplasm] → 3 H+ [cytosol] + D-tartrate [cytosol] | several | - | WP_038302504.1 | -
Thymidine transport in via proton symport (periplasm) | H+ [periplasm] + Thymidine [periplasm] ⇌ H+ [cytosol] + Thymidine [cytosol] | several | - | - | -
L-threonine  via sodium symport (periplasm) | Sodium [periplasm] + L-Threonine [periplasm] → Sodium [cytosol] + L-Threonine [cytosol] | several | - | WP_043903082.1 | -
UHBZ1t LPAREN pp RPAREN | H+ [periplasm] + 4-Hydroxybenzoate [periplasm] ⇌ 4-Hydroxybenzoate [cytosol] + H+ [cytosol] | several | - | WP_003792098.1 | -
L-arabinose transport via proton symport (periplasm) | L-Arabinose [periplasm] + H+ [periplasm] ⇌ L-Arabinose [cytosol] + H+ [cytosol] | several | - | - | -
L-arabinose transport via proton antiport (periplasm) | L-Arabinose [cytosol] + H+ [periplasm] → H+ [cytosol] + L-Arabinose [periplasm] | several | - | WP_038303670.1 | -
D-arabinose transport via proton symport (periplasm) | H+ [periplasm] + D Arabinose [periplasm] → H+ [cytosol] + D Arabinose [cytosol] | several | - | - | -
D-arabinose transport via proton antiport (periplasm) | H+ [periplasm] + D Arabinose [cytosol] → H+ [cytosol] + D Arabinose [periplasm] | several | - | WP_038303670.1 | -
Lactose transport via proton aniport (periplasm) | Lactose [cytosol] + H+ [periplasm] → H+ [cytosol] + Lactose [periplasm] | several | - | WP_038303670.1 | -
Lactose transport via proton symport (periplasm) | H+ [periplasm] + Lactose [periplasm] ⇌ H+ [cytosol] + Lactose [cytosol] | several | - | - | -
Malate transport via proton symport (2 H) (periplasm) | 2 H+ [periplasm] + L-Malate [periplasm] → 2 H+ [cytosol] + L-Malate [cytosol] | several | - | WP_038303621.1 | -
L-malate transport out via proton antiport (periplasm) | L-Malate [cytosol] + H+ [periplasm] → H+ [cytosol] + L-Malate [periplasm] | several | - | - | -
Malate transport via proton symport (3 H) (periplasm) | 3 H+ [periplasm] + L-Malate [periplasm] → 3 H+ [cytosol] + L-Malate [cytosol] | several | - | WP_038302504.1 | -
Melibiose transport in via symport (periplasm) | H+ [periplasm] + Melibiose [periplasm] → H+ [cytosol] + Melibiose [cytosol] | several | - | - | -
Melibiose transport in via antiport (periplasm) | Melibiose [cytosol] + H+ [periplasm] → H+ [cytosol] + Melibiose [periplasm] | several | - | WP_038303670.1 | -

Genes: WP_003792098.1, WP_038303621.1, WP_038317258.1, WP_032133003.1, WP_038303670.1, WP_080660563.1, WP_038302504.1, WP_038316873.1, WP_038316848.1, WP_038307002.1, WP_099046168.1, WP_043903086.1, WP_038317163.1, WP_032828194.1, WP_038317716.1, DQN52_RS02510, WP_038317363.1, WP_038317525.1, WP_038317526.1, WP_003791377.1, WP_003791529.1, WP_038316849.1, WP_038316947.1, WP_038316948.1, WP_043903082.1

Subsystem: Transport, Inner Membrane